# Phenylalanine, tyrosine and tryptophan biosynthesis - Pyricularia oryzae
KEGG pathway mgr00400
Organism: Pyricularia oryzae (Eukaryotes > Fungi > Ascomycetes > Sordariomycetes)
Genes are placed on KEGG's reference pathway by orthology. The organism may not use every step.
Class: Metabolism > Amino acid metabolism

Shikimate pathway, phosphoenolpyruvate + erythrose-4P => chorismate (module M00022, complete in this genome):
(1) Phosphoenolpyruvate + D-Erythrose 4-phosphate => 2-Dehydro-3-deoxy-D-arabino-heptonate 7-phosphate. Phosphoenolpyruvate + D-Erythrose 4-phosphate + H2O <=> 2-Dehydro-3-deoxy-D-arabino-heptonate 7-phosphate + Orthophosphate (R01826, EC 2.5.1.54). Catalysed by 3-deoxy-7-phosphoheptulonate synthase: MGG_05734, MGG_08596, MGG_09766.
(2) 2-Dehydro-3-deoxy-D-arabino-heptonate 7-phosphate => 3-Dehydroquinate. 2-Dehydro-3-deoxy-D-arabino-heptonate 7-phosphate <=> 3-Dehydroquinate + Orthophosphate (R03083, EC 4.2.3.4). Catalysed by 3-dehydroquinate synthase: MGG_00016; pentafunctional AROM polypeptide: MGG_01128.
(3) 3-Dehydroquinate <=> 3-Dehydroshikimate. 3-Dehydroquinate <=> 3-Dehydroshikimate + H2O (R03084, EC 4.2.1.10). Catalysed by 3-dehydroquinate dehydratase I: MGG_12392; 3-dehydroquinate dehydratase II: MGG_07782; pentafunctional AROM polypeptide: MGG_01128.
(4) 3-Dehydroshikimate <=> Shikimate. Shikimate + NADP+ <=> 3-Dehydroshikimate + NADPH + H+ (R02413, EC 1.1.1.25). Catalysed by pentafunctional AROM polypeptide: MGG_01128.
(5) Shikimate => Shikimate 3-phosphate. ATP + Shikimate <=> ADP + Shikimate 3-phosphate (R02412, EC 2.7.1.71). Catalysed by pentafunctional AROM polypeptide: MGG_01128.
(6) Shikimate 3-phosphate <=> 5-O-(1-Carboxyvinyl)-3-phosphoshikimate. Phosphoenolpyruvate + Shikimate 3-phosphate <=> Orthophosphate + 5-O-(1-Carboxyvinyl)-3-phosphoshikimate (R03460, EC 2.5.1.19). Catalysed by pentafunctional AROM polypeptide: MGG_01128.
(7) 5-O-(1-Carboxyvinyl)-3-phosphoshikimate => Chorismate. 5-O-(1-Carboxyvinyl)-3-phosphoshikimate <=> Chorismate + Orthophosphate (R01714, EC 4.2.3.5). Catalysed by chorismate synthase: MGG_03281.

Tryptophan biosynthesis, chorismate => tryptophan (module M00023, complete in this genome):
(1) Chorismate => Anthranilate. Chorismate + Ammonia <=> Anthranilate + Pyruvate + H2O (R00985, EC 4.1.3.27). Catalysed by anthranilate synthase component I: MGG_12760; anthranilate synthase / indole-3-glycerol phosphate synthase / phosphoribosylanthranilate isomerase: MGG_06425. Alternatively: Chorismate + L-Glutamine <=> Anthranilate + Pyruvate + L-Glutamate (R00986, EC 4.1.3.27). Catalysed by anthranilate synthase component I: MGG_12760; anthranilate synthase / indole-3-glycerol phosphate synthase / phosphoribosylanthranilate isomerase: MGG_06425.
(2) Anthranilate <=> N-(5-Phospho-D-ribosyl)anthranilate. N-(5-Phospho-D-ribosyl)anthranilate + Diphosphate <=> Anthranilate + 5-Phospho-alpha-D-ribose 1-diphosphate (R01073, EC 2.4.2.18). Catalysed by anthranilate phosphoribosyltransferase: MGG_05168.
(3) N-(5-Phospho-D-ribosyl)anthranilate <=> 1-(2-Carboxyphenylamino)-1-deoxy-D-ribulose 5-phosphate (R03509, EC 5.3.1.24). Catalysed by anthranilate synthase / indole-3-glycerol phosphate synthase / phosphoribosylanthranilate isomerase: MGG_06425.
(4) 1-(2-Carboxyphenylamino)-1-deoxy-D-ribulose 5-phosphate <=> Indoleglycerol phosphate. 1-(2-Carboxyphenylamino)-1-deoxy-D-ribulose 5-phosphate <=> Indoleglycerol phosphate + CO2 + H2O (R03508, EC 4.1.1.48). Catalysed by anthranilate synthase / indole-3-glycerol phosphate synthase / phosphoribosylanthranilate isomerase: MGG_06425.
(5) Indoleglycerol phosphate <=> L-Tryptophan. L-Serine + Indoleglycerol phosphate <=> L-Tryptophan + D-Glyceraldehyde 3-phosphate + H2O (R02722, EC 4.2.1.20). Catalysed by tryptophan synthase: MGG_12805.

Phenylalanine biosynthesis, chorismate => phenylpyruvate => phenylalanine (module M00024, complete in this genome):
(1) Chorismate <=> Prephenate (R01715, EC 5.4.99.5). Catalysed by chorismate mutase: MGG_01710.
(2) Prephenate => Phenylpyruvate. Prephenate <=> Phenylpyruvate + H2O + CO2 (R01373, EC 4.2.1.51, 4.2.1.91). Catalysed by cyclohexadienyl dehydratase: MGG_01438; prephenate dehydratase: MGG_14843.
(3) Phenylpyruvate <=> L-Phenylalanine. L-Phenylalanine + 2-Oxoglutarate <=> Phenylpyruvate + L-Glutamate (R00694, EC 2.6.1.1, 2.6.1.5, 2.6.1.57, 2.6.1.9). Catalysed by histidinol-phosphate aminotransferase: MGG_14904; aromatic amino acid aminotransferase I / 2-aminoadipate transaminase: MGG_09919; aspartate aminotransferase, cytoplasmic: MGG_04156, MGG_05067; aspartate aminotransferase, mitochondrial: MGG_06530.

Tyrosine biosynthesis, chorismate => HPP => tyrosine (module M00025, complete in this genome):
(1) Chorismate <=> Prephenate. Reaction R01715 (MGG_01710), as in step 1 of module M00024.
(2) Prephenate <=> 3-(4-Hydroxyphenyl)pyruvate. Prephenate + NADP+ <=> 3-(4-Hydroxyphenyl)pyruvate + CO2 + NADPH + H+ (R01730, EC 1.3.1.13). Catalysed by prephenate dehydrogenase (NADP+): MGG_05276.
(3) 3-(4-Hydroxyphenyl)pyruvate <=> L-Tyrosine. L-Tyrosine + 2-Oxoglutarate <=> 3-(4-Hydroxyphenyl)pyruvate + L-Glutamate (R00734, EC 2.6.1.1, 2.6.1.5, 2.6.1.57, 2.6.1.9). Catalysed by histidinol-phosphate aminotransferase: MGG_14904; aromatic amino acid aminotransferase I / 2-aminoadipate transaminase: MGG_09919; aspartate aminotransferase, cytoplasmic: MGG_04156, MGG_05067; aspartate aminotransferase, mitochondrial: MGG_06530.

Further reactions:
* L-Arogenate => L-Phenylalanine. L-Arogenate <=> L-Phenylalanine + H2O + CO2 (R00691, EC 4.2.1.51, 4.2.1.91). Catalysed by cyclohexadienyl dehydratase: MGG_01438; prephenate dehydratase: MGG_14843.
* 3-Dehydroshikimate => 3,4-Dihydroxybenzoate. 3-Dehydroshikimate <=> 3,4-Dihydroxybenzoate + H2O (R01627, EC 4.2.1.118). Catalysed by 3-dehydroshikimate dehydratase: MGG_07780.
* Quinate <=> 3-Dehydroquinate. Quinate + NAD+ <=> 3-Dehydroquinate + NADH + H+ (R01872, EC 1.1.1.24). Catalysed by quinate dehydrogenase: MGG_07781.

Compounds on the reference map, across all species:
Phosphoenolpyruvate; L-Tryptophan; L-Phenylalanine; L-Tyrosine; Anthranilate; 5-Phospho-alpha-D-ribose 1-diphosphate; Phenylpyruvate; 3,4-Dihydroxybenzoate; Chorismate; Prephenate; D-Erythrose 4-phosphate; Quinate; D-Fructose 1,6-bisphosphate; L-Aspartate 4-semialdehyde; Indole; Shikimate; 3-Hydroxybenzoate; L-Arogenate; 3-Dehydroquinate; D-Fructose 1-phosphate; 3-(4-Hydroxyphenyl)pyruvate; 5-O-(1-Carboxyvinyl)-3-phosphoshikimate; 1-(2-Carboxyphenylamino)-1-deoxy-D-ribulose 5-phosphate; 3-Dehydroshikimate; Shikimate 3-phosphate; Indoleglycerol phosphate; N-(5-Phospho-D-ribosyl)anthranilate; 2-Dehydro-3-deoxy-D-arabino-heptonate 7-phosphate; 6-Deoxy-5-ketofructose 1-phosphate; 2-Amino-3,7-dideoxy-D-threo-hept-6-ulosonic acid; L-Homophenylalanine; 2-Oxo-4-phenylbutyric acid; 2-Benzylmalic acid; 3-Benzylmalic acid; (4R,5R)-4,5-Dihydroxycyclohexa-1(6),2-diene-1-carboxylate

Modules complete in this genome:
* Shikimate pathway, phosphoenolpyruvate + erythrose-4P => chorismate (M00022)
* Tryptophan biosynthesis, chorismate => tryptophan (M00023)
* Phenylalanine biosynthesis, chorismate => phenylpyruvate => phenylalanine (M00024)
* Tyrosine biosynthesis, chorismate => HPP => tyrosine (M00025)

Related pathways:
* Glycolysis / Gluconeogenesis; Pentose phosphate pathway; Ubiquinone and other terpenoid-quinone biosynthesis; Tyrosine metabolism; Phenylalanine metabolism; Tryptophan metabolism; Staurosporine biosynthesis; Carbon fixation by Calvin cycle; Folate biosynthesis
